Organism: Ligilactobacillus pobuzihii. Proteins placed by automatic annotation (unreviewed entries).

Sub-pathway: FMN from riboflavin (ATP route)
Step 1 of 1: riboflavin kinase (EC 2.7.1.26); FAD synthase (EC 2.7.7.2). Genes: IV66_GL000087 (A0A0R2LMY5)
  riboflavin + ATP = FMN + ADP + H(+) [RHEA:14357]
  FMN + ATP + H(+) = FAD + diphosphate [RHEA:17237]

Pathway: FMN biosynthesis (cofactor biosynthesis) in Ligilactobacillus pobuzihii.
